Glycerophospholipid metabolism in Phyllobacterium phragmitis

Class: Membrane lipid metabolism. Proteins placed by automatic annotation (unreviewed entries).

Member: glycerol-3-phosphate dehydrogenase [NAD(P)(+)] (EC 1.1.1.94); glycerol-3-phosphate dehydrogenase (NAD(+)) (EC 1.1.1.8). Genes: gpsA (C5748_07755, A0A2S9IV95)
  sn-glycerol 3-phosphate + NAD(+) = dihydroxyacetone phosphate + NADH + H(+) [RHEA:11092]
  sn-glycerol 3-phosphate + NADP(+) = dihydroxyacetone phosphate + NADPH + H(+) [RHEA:11096]
